Organism: Brassica rapa
Source: PlantRegMap (part 2 of 2)

Genes with the motif in their promoter, continued:
LOC103859900, LOC103871513, LOC103842662, LOC103859414, LOC103835480, LOC103830124, LOC103872559, LOC103868974, LOC103838070, LOC103847006, LOC103846710, LOC103867548, LOC103848019, LOC103848236, LOC103873104, LOC103844750, LOC103858438, LOC103840222, LOC103835673, LOC103867862, LOC103872775, LOC103853687, LOC103833397, LOC103873169, LOC103865768,
LOC103862294, LOC103828089, LOC103837871, LOC103834743, LOC103860019, LOC103850867, LOC103868913, LOC103864163, LOC103840208, LOC103837695, LOC103853945, LOC103840934, LOC103870301, LOC103871664, LOC103838518, LOC103828729, LOC103841399, LOC103868972, LOC103841657, LOC103871906, LOC103853251, LOC103863394, LOC103863776, LOC103847643, LOC103856445,
LOC103847177, LOC103862588, LOC103836429, LOC103867074, LOC103862280, LOC103855917, LOC103830139, LOC103850133, TRNAK-UUU, LOC103832870, LOC103834447, LOC103839186, LOC103833019, LOC103833621, LOC103864039, LOC103850101, LOC103874595, LOC103843432, LOC103851339, LOC103834829, LOC103873912, LOC103838863, LOC103832794, LOC103859008, LOC103834009,
LOC103828493, LOC103873350, LOC103849721, LOC103853530, LOC103841433, LOC103831778, LOC103867174, LOC103862423, LOC103831946, LOC103861913, LOC103842132, LOC103861513, LOC103831611, LOC103873071, LOC103860788, LOC103854081, LOC103249166, LOC103845244, LOC103855466, LOC103855453, LOC103842095, LOC103829166, LOC103864637, LOC103842587, LOC103863512,
LOC103873638, LOC103860777, LOC103848020, LOC103831796, TRNAK-CUU, LOC103828383, LOC103831710, LOC103865194, LOC103866587, LOC103853033, LOC103828696, LOC103869945, LOC103860435, LOC103852395, LOC103846604, LOC103830129, LOC103836010, LOC103865232, LOC103867743, LOC103873631, LOC103840871, LOC103864267, LOC103873956, LOC103867789, LOC103841903,
LOC103839248, LOC103844776, LOC103861859, LOC103868323, LOC103870472, LOC103856692, LOC103860382, LOC103830979, LOC103851886, LOC103864829, LOC103855636, LOC103847662, LOC103832491, LOC103874478, LOC103856529, LOC103841526, LOC103865182, LOC103831640, LOC103853189, LOC103867599, LOC103874952, TRNAS-UGA, LOC103868036, LOC103835922, LOC103834329,
LOC103844189, LOC103841477, LOC103852669, LOC103874271, LOC103875392, LOC103873937, LOC103843509, LOC103828341, LOC103837694, LOC103861876, LOC103866432, LOC103832910, LOC103835528, LOC103869793, LOC103845296, LOC103867952, LOC103850603, LOC103844640, LOC103861077, LOC103832895, LOC103836719, LOC103873277, LOC103847413, LOC103863319, LOC103832568,
LOC103856320, LOC103839739, LOC103846878, LOC103857734, LOC103868991, LOC103844419, LOC103863505, LOC103869572, LOC103837001, LOC103858669, LOC103835194, LOC103832067, LOC103873749, LOC103835561, LOC103850974, LOC103846369, LOC103854706, LOC103862882, LOC103862057, LOC103861755, LOC103836470, LOC103851544, LOC103874537, LOC103857260, LOC103866667,
LOC103866351, LOC103831906, LOC103871204, LOC103836195, LOC103833731, LOC103844435, LOC103871430, LOC103838742, LOC103848917, LOC103857787, LOC103872026, LOC103846793, LOC103873964, LOC103866995, LOC103869852, LOC103859486, LOC103835226, LOC103843060, LOC103849532, LOC103844715, LOC103853570, LOC103840296, LOC103848272, LOC103866052, LOC103846906,
LOC103839602, LOC103863570, LOC103851313, LOC103856176, LOC103867344, LOC103833973, LOC103856091, LOC103862035, LOC103849748, LOC103828340, LOC103832480, LOC103860361, LOC103860318, LOC103849292, LOC103860618, LOC103828432, LOC103873496, LOC103839974, LOC103857670, LOC103844573, LOC103840470, LOC103860458, LOC103838510, LOC103860317, LOC103845758,
LOC103843439, TRNAE-CUC, LOC103875259, LOC103841393, LOC103845815, LOC103874259, LOC103852628, LOC103840644, LOC103834220, LOC103857952, LOC103868963, LOC103829741, LOC103850443, LOC103836575, LOC103865810, LOC103866916, LOC103845520, LOC103869044, LOC103839640, LOC103838296, LOC103846817, LOC103874744, TRNAP-AGG, LOC103871027, LOC103844044,
LOC103870045, LOC103853168, LOC103867653, LOC103834194, LOC103867791, LOC103866429, LOC103843791, LOC103865323, LOC103830066, LOC103873982, LOC103833430, LOC103865812, LOC103855255, LOC103872661, LOC103865932, LOC103872011, LOC103840205, LOC103855569, LOC103856089, LOC103833585, LOC103859967, LOC103829571, LOC103870612, LOC103873899, LOC103840782,
LOC103829376, LOC103864548, LOC103842245, LOC103834373, LOC103864986, LOC103838317, LOC103828899, LOC103854744, LOC103850900, LOC103851952, LOC103859265, LOC103843034, LOC103839835, LOC103852131, LOC103850208, LOC103863005, LOC103850291, LOC103859624, LOC103831702, LOC103853046, LOC103842401, LOC103831747, LOC103868333, LOC103853483, LOC103840642,
LOC103846856, LOC103852978, LOC103833058, LOC103829558, LOC103856969, LOC103829903, LOC103832680, LOC103863895, LOC103873551, LOC103841488, LOC103828782, LOC103857399, LOC103850461, LOC103827816, LOC103852251, LOC103834354, LOC103853905, LOC103833329, LOC103832706, LOC103839073, LOC103856402, LOC103846717, LOC103839862, LOC103845201, LOC103851410,
LOC103851956, LOC103864484, LOC103854191, LOC103872561, LOC103840606, LOC103833060, LOC103855458, LOC103833360, LOC103873475, LOC103861224, LOC103844932, LOC103859608, LOC103842270, LOC103843647, LOC103839764, LOC103842625, LOC103837487, LOC103866115, LOC103842519, LOC103833327, LOC103865408, LOC103859856, LOC103842741, LOC103835858, LOC103851554,
LOC103864323, LOC103830341, LOC103838893, LOC103833603, LOC103845424, LOC103842387, LOC103862295, LOC103839707, LOC103874553, LOC103864448, LOC103873357, LOC103841840, LOC103850558, LOC103832142, LOC103844024, LOC103849333, LOC103834269, TRNAA-CGC, LOC103831157, LOC103854509, LOC103867746, LOC103857132, LOC103836030, LOC103848267, LOC103839530,
LOC103873655, LOC103865584, LOC103835849, LOC103835035, LOC103861911, LOC103832056, LOC103838384, LOC103869162, LOC103868019, LOC103855181, LOC103866739, LOC103849146, LOC103874402, LOC103861081, LOC103855947, LOC103834455, LOC103828306, LOC103847986, LOC103844370, LOC103833098, LOC103854472, LOC103868864, LOC103854743, LOC103854808, LOC103831716,
LOC103868610, LOC103847407, LOC103869928, LOC103829965, LOC103852847, LOC103853915, LOC103867895, LOC103845310, LOC103840624, LOC103839687, LOC103833917, LOC103870370, LOC103853739, LOC103860499, LOC103832481, LOC103838519, LOC103873586, LOC103835663, LOC103833502, LOC103838643, LOC103839857, LOC103865326, LOC103832639, LOC103862627, LOC103852672,
LOC103852156, LOC103873874, LOC103870274, LOC103827966, LOC103835451, LOC103874010, LOC103249154, LOC103844113, LOC103868303, LOC103873576, LOC103828773, LOC103836256, LOC103844120, LOC103841294, LOC103850248, LOC103853113, LOC103874636, LOC103847414, LOC103870518, LOC103859034, LOC103854974, LOC103875406, LOC103860205, LOC103830378, LOC103833087,
LOC103837645, LOC103837671, LOC103857584, LOC103852421, LOC103854055, LOC103870125, LOC103828604, LOC103860264, LOC103839832, LOC103866132, LOC103834192, LOC103845536, LOC103846538, LOC103874523, LOC103867379, LOC103862470, LOC103874258, LOC103857969, LOC103862711, LOC103829014, LOC103869616, LOC103840993, LOC103851941, LOC103830484, LOC103834822,
LOC103868526, LOC103861770, LOC103866195, LOC103872601, LOC103855212, LOC103860860, LOC103847650, LOC103865249, LOC103860454, LOC103835120, LOC103852389, LOC103858461, LOC103832027, LOC103827679, LOC103834013, LOC103836167, LOC103845708, LOC103863195, LOC103855661, LOC103855183, LOC103841172, LOC103835896, LOC103843171, LOC103831076, LOC103828916,
LOC103862364, LOC103875395, LOC103869664, LOC103848857, LOC103849444, LOC103869340, LOC103831459, LOC103867140, LOC103874413, LOC103853196, LOC103845113, LOC103847578, LOC103851075, LOC103834979, LOC103872316, LOC103840188, LOC103859108, LOC103865870, LOC103871077, LOC103861419, LOC103873652, LOC103872116, LOC103855948, LOC103861651, LOC103836315,
LOC103856981, LOC103835197, LOC103851113, LOC103837226, LOC103835073, LOC103852039, LOC103836718, LOC103827636, LOC103873948, LOC103835182, LOC103833465, LOC103832000, LOC103851842, LOC103873105, LOC103847714, LOC103836414, LOC103859440, LOC103840590, LOC103845047, LOC103833794, LOC103867471, LOC103829818, LOC103845839, LOC103841659, TRNAI-UAU,
LOC103837950, LOC103868489, LOC103828629, LOC103868407, LOC103836943, LOC103837970, LOC103844266, LOC103856403, LOC103853617, LOC103828477, LOC103861642, LOC103872172, LOC103838717, LOC103845395, LOC103847724, LOC103865054, LOC103870471, LOC103846463, LOC103852698, LOC103852180, LOC103852189, LOC103844098, LOC103831310, LOC103866311, LOC103832314,
LOC103860276, LOC103869337, LOC103830840, LOC103865291, LOC103838441, LOC103851027, LOC103874799, LOC103848751, LOC103845251, LOC103854280, LOC103874283, LOC103847692, LOC103833054, LOC103861749, LOC103834041, LOC103834561, LOC103845908, LOC103840658, LOC103849630, LOC103828156, LOC103859854, LOC103849970, LOC103860920, LOC103867697, LOC103866191,
LOC103831136, LOC103864050, LOC103840805, LOC103873580, LOC103837297, LOC103851966, LOC103844824, LOC103873549, LOC103847478, LOC103864466, LOC103868634, LOC103850605, LOC103827664, LOC103868679, LOC103865073, LOC103874979, LOC103847420, LOC103843217, LOC103859175, LOC103843904, LOC103868730, LOC103872298, LOC103853631, LOC103843930, LOC103847934,
LOC103873403, LOC103853927, LOC103874656, LOC103833199, LOC103875377, LOC103828118, LOC103874812, LOC103844250, LOC103841513, LOC103856353, LOC103865437, LOC103868527, LOC103867421, LOC103829767, LOC103860662, LOC103870793, TRNAY-GUA, LOC103827782, LOC103835801, LOC103871007, LOC103872819, LOC103837819, LOC103855989, LOC103853052, LOC103867995,
LOC103839824, LOC103834841, LOC103874370, LOC103850169, LOC103828957, LOC103845696, LOC103830906, LOC103864243, LOC103870643, LOC103839182, LOC103868037, LOC103838664, TRNAP-UGG, LOC103842038, LOC103839821, LOC103858823, LOC103868175, LOC103831872, LOC103861777, LOC103860041, LOC103839185, LOC103834372, LOC103873255, LOC103863007, LOC103832687,
LOC103839156, LOC103870185, LOC103868153, LOC103862082, LOC103871762, LOC103838496, LOC103842674, LOC103833837, LOC103843119, LOC103851119, LOC103856593, LOC103869967, LOC103872105, LOC103871037, LOC103864494, LOC103838770, LOC103847527, LOC103847464, LOC103847171, LOC103875383, LOC103840030, LOC103862173, LOC103853370, LOC103830710, LOC103852130,
LOC103829114, LOC103838300, LOC103870623, LOC103844188, LOC103833063, LOC103851851, LOC103841557, LOC103841173, LOC103833615, LOC103842166, LOC103873750, LOC103829898, LOC103843324, LOC103868353, LOC103844354, LOC103834720, LOC103849883, LOC103845278, LOC103872674, LOC103832810, LOC103832556, LOC103860948, LOC103869598, LOC103846427, LOC103875251,
LOC103850070, LOC103861396, LOC103840192, LOC103854312, LOC103868070, LOC103851960, LOC103863086, LOC103871314, LOC103852175, LOC103868586, LOC103845983, LOC103841001, LOC103828276, LOC103854324, LOC103839943, LOC103866539, LOC103872091, LOC103847809, LOC103863231, LOC103834481, LOC103846255, LOC103833833, LOC103838690, LOC103867683, LOC103858745,
LOC103851478, LOC103868024, LOC103832761, LOC103836707, LOC103832918, LOC103869535, LOC103837977, LOC103830036, LOC103865705, LOC103845835, LOC103868656, LOC103827784, LOC103853262, LOC103851121, LOC103855872, LOC103861694, LOC103849168, LOC103829505, LOC103832744, LOC103863356, LOC103839249, LOC103838167, LOC103852227, TRNAD-GUC, LOC103834277,
LOC103858253, LOC103828395, LOC103853763, LOC103831534, LOC103841844, LOC103874403, LOC103831222, LOC103860589, LOC103847086, LOC103872738, LOC103833807, LOC103838566, LOC103847126, LOC103833231, LOC103829516, LOC103854221, LOC103849216, LOC103846774, LOC103863444, LOC103867705, LOC103864179, LOC103841065, LOC103841694, LOC103856970, LOC103864421,
LOC103851490, LOC103872140, LOC103870640, LOC103841949, LOC103828937, LOC103874253, LOC103829764, LOC103866216, LOC103844863, LOC103854931, LOC103852159, LOC103851572, LOC103867549, LOC103831242, LOC103842634, LOC103842484, LOC103840634, LOC103855668, LOC103831426, LOC103871653, LOC103869693, LOC103847551, LOC103867390, LOC103857966, LOC103864892,
LOC103829077, LOC103871542, LOC103848738, LOC103847152, LOC103873943, LOC103841590, LOC103839604, LOC103846327, LOC103858757, LOC103836742, LOC103839200, LOC103869391, LOC103869966, LOC103838698, LOC103827564, LOC103855455, LOC103836200, LOC103835783, LOC103851503, LOC103839154, LOC103844143, LOC103851098, LOC103843522, LOC103856777, LOC103829454,
LOC103843975, LOC103868819, LOC103828473, LOC103837573, LOC103858614, LOC103865183, LOC103837918, LOC103832111, LOC103833957, LOC103844118, LOC103848057, LOC103855373, LOC103860509, LOC103868846, LOC103839246, LOC103868275, LOC103843511, LOC103868403, LOC103867100, LOC103858198, LOC103862120, LOC103846087, LOC103873153, LOC103833194, LOC103865793,
LOC103872529, LOC103842133, LOC103847325, LOC103859166, LOC103834835, LOC103862898, LOC103868860, LOC103835217, LOC103848444, LOC103862214, LOC103860773, LOC103874486, LOC103872321, LOC103843980, LOC103874158, LOC103836262, LOC103830422, LOC103853234, LOC103871320, LOC103837881, LOC103869426, LOC103854774, LOC103855362, LOC103872245, LOC103842885,
LOC103830346, LOC103839521, LOC103861523, LOC103852909, LOC103849141, LOC103854677, LOC103845932, LOC103844386, LOC103851871, LOC103839254, LOC103873428, LOC103874829, LOC103859357, LOC103853068, LOC103871131, LOC103829514, LOC103852281, LOC103868966, TRNAV-CAC, LOC103865618, LOC103875046, LOC103875014, LOC103869994, LOC103854300, LOC103865176,
LOC103829442, LOC103870106, LOC103851136, LOC103856412, LOC103841429, LOC103869937, LOC103840897, LOC103847293, LOC103866530, LOC103849758, LOC103872861, LOC103846015, LOC103871129, LOC103851531, LOC103855876, LOC103845936, LOC103856001, LOC103857923, LOC103843114, LOC103863277, LOC103871511, LOC103830821, LOC103858113, LOC103862395, LOC103841767,
LOC103846433, LOC103840418, LOC103872065, LOC103867665, LOC103834049, LOC103862897, LOC103844673, LOC103848620, LOC103867765, LOC103873025, LOC103869078, LOC103854642, LOC103840844, LOC103873741, LOC103839081, LOC103864440, LOC103859909, LOC103852710, LOC103829662, LOC103848909, LOC103851288, LOC103851657, LOC103845117, LOC103833745, LOC103833991,
LOC103860678, LOC103841839, LOC103843963, LOC103856534, LOC103829566, LOC103872830, LOC103852244, LOC103843910, LOC103848607, LOC103830398, LOC103869957, LOC103861652, LOC103831367, LOC103844045, LOC103874011, LOC103844980, LOC103837509, LOC103830355, LOC103838570, LOC103830882, LOC103841140, LOC103835281, LOC103873039, LOC103851253, LOC103842325,
LOC103846860, LOC103838185, LOC103847536, LOC103831265, LOC103829734, LOC103838285, LOC103843960, LOC103871787, LOC103827796, LOC103847883, LOC103857944, LOC103840570, LOC103849749, LOC103868723, LOC103844524, LOC103866978, LOC103868952, LOC103838120, LOC103827706, LOC103851432, LOC103862282, LOC103855394, LOC103845698, LOC103838359, LOC103839428,
LOC103874323, LOC103830395, LOC103850061, LOC103833799, LOC103850859, LOC103850582, LOC103835631, LOC103830912, LOC103862237, LOC103840002, LOC103870120, LOC103862213, LOC103845660, LOC103830157, LOC103828461, LOC103846838, LOC103856897, LOC103831247, LOC103855075, LOC103842889, LOC103828611, LOC103847462, LOC103830898, LOC103862216, LOC103832426,
LOC103842534, LOC103871164, LOC103836866, LOC103840383, LOC103860950, LOC103844176, LOC103829347, LOC103828475, LOC103852152, LOC103868386, LOC103866483, LOC103865907, LOC103834823, LOC103848919, LOC103830321, LOC103854278, LOC103836898, LOC103873053, LOC103860271, LOC103859769, LOC103834902, LOC103831770, LOC103828522, LOC103855889, LOC103857525,
LOC103837613, LOC103839498, LOC103847654, LOC103834702, LOC103840814, LOC103870060, LOC103840458, LOC103827862, LOC103870321, LOC103873349, LOC103866024, LOC103872827, LOC103856030, LOC103832532, LOC103842304, LOC103828669, LOC103834079, LOC103842093, LOC103871347, LOC103837062, LOC103828107, LOC103836689, LOC103868029, LOC103874601, LOC103828421,
LOC103853704, LOC103859768, LOC103827981, LOC103857730, LOC103834721, LOC103850579, LOC103843219, LOC103846885, LOC103835781, LOC103857236, LOC103830711, LOC103858303, LOC103849087, LOC103862586, LOC103833414, LOC103873624, LOC103850960, LOC103871009, LOC103858453, LOC103835582, LOC103872419, LOC103850121

Regulon: LOC103875052 targets
